Threonine biosynthesis in Aquirhabdus parva HYN0046

Genome GCF_003351745.1 (Gammaproteobacteria); 2 of 3 orthologous groups present.

- SrkA, Homoserine kinase (COG2334; EC 2.7.1.39): HYN46_RS01785 (WP_114897841.1, 330 aa)
  L-homoserine + ATP = O-phospho-L-homoserine + ADP + H(+)
- ThrC, Threonine synthase (COG0498; EC 4.2.3.1): HYN46_RS07995 (WP_114898891.1, 486 aa)
  O-phospho-L-homoserine + H2O = L-threonine + phosphate
Not found in this genome: ThrB (COG0083)
